Gut microbiome atlas model msp_0533: genome-scale metabolic model of unclassified Roseburia (metagenomic species pangenome msp_0533)
An automatically built model of a metagenomic species pangenome from the Human Gut Microbiome Atlas. It has no gene rules.

The model has 1677 reactions, 1607 metabolites and 0 genes. Metabolites by compartment: cytosol 1454, boundary 152, extracellularC 1.
The model file names no subsystems; reactions are grouped by the subsystem or pathway that their identifiers have in BiGG, VMH, KEGG or MetaCyc, so a group may be only a fragment of its pathway.

Subsystems (reactions, genes):
- Reactions with no subsystem: 501, 0
- Transport: 163, 0
- Exchange and demand reactions: 143, 0
- Purine metabolism: 73, 0
- Pyrimidine metabolism: 48, 0
- Porphyrin and chlorophyll metabolism: 45, 0
- Fatty acid biosynthesis: 37, 0
- Cysteine and methionine metabolism: 25, 0
- Glycine, serine and threonine metabolism: 23, 0
- Arginine and proline metabolism: 22, 0
- Glycolysis / Gluconeogenesis: 21, 0
- Amino sugar and nucleotide sugar metabolism: 20, 0
- Galactose metabolism: 20, 0
- Starch and sucrose metabolism: 18, 0
- Phenylalanine, tyrosine and tryptophan biosynthesis: 18, 0
- Nicotinate and nicotinamide metabolism: 17, 0
- Alanine, aspartate and glutamate metabolism: 17, 0
- Aminoacyl-tRNA biosynthesis: 17, 0
- Terpenoid backbone biosynthesis: 16, 0
- Lysine biosynthesis: 15, 0
- One carbon pool by folate: 15, 0
- Pantothenate and CoA biosynthesis: 13, 0
- Valine, leucine and isoleucine biosynthesis: 13, 0
- Pyruvate metabolism: 12, 0
- Propanoate metabolism: 12, 0
- Glycerophospholipid metabolism: 12, 0
- Pentose phosphate pathway: 12, 0
- Fatty Acid Degradation: 11, 0
- Folate biosynthesis: 11, 0
- Glycerolipid metabolism: 11, 0
- Biosynthesis of unsaturated fatty acids: 11, 0
- Drug metabolism - other enzymes: 11, 0
- Riboflavin metabolism: 10, 0
- Glyoxylate and dicarboxylate metabolism: 10, 0
- Thiamine metabolism: 10, 0
- Citrate cycle (TCA cycle): 9, 0
- Fructose and mannose metabolism: 9, 0
- Peptidoglycan biosynthesis: 9, 0
- Histidine metabolism: 8, 0
- Butanoate metabolism: 8, 0
- Pentose and glucuronate interconversions: 8, 0
- Primary bile acid biosynthesis: 8, 0
- Methane metabolism: 7, 0
- Phenylalanine metabolism: 7, 0
- Ubiquinone and other terpenoid-quinone biosynthesis: 7, 0
- Streptomycin biosynthesis: 6, 0
- Sulfur metabolism: 6, 0
- Valine, leucine and isoleucine degradation: 6, 0
- Sphingolipid metabolism: 6, 0
- Selenocompound metabolism: 6, 0
- Vitamin B6 metabolism: 5, 0
- Chloroalkane and chloroalkene degradation: 5, 0
- Chlorocyclohexane and chlorobenzene degradation: 5, 0
- Glutathione metabolism: 4, 0
- D-Alanine metabolism: 4, 0
- Phosphonate and phosphinate metabolism: 4, 0
- Biotin metabolism: 4, 0
- Phenylpropanoid biosynthesis: 4, 0
- Lipopolysaccharide biosynthesis: 4, 0
- Nitrogen metabolism: 3, 0
- D-Glutamine and D-glutamate metabolism: 3, 0
- Synthesis and degradation of ketone bodies: 3, 0
- Lysine degradation: 3, 0
- beta-Alanine metabolism: 3, 0
- Inositol phosphate metabolism: 3, 0
- Aminobenzoate degradation: 3, 0
- D-Arginine and D-ornithine metabolism: 3, 0
- alpha-Linolenic acid metabolism: 3, 0
- Taurine and hypotaurine metabolism: 2, 0
- C5-Branched dibasic acid metabolism: 2, 0
- Carbon fixation in photosynthetic organisms: 2, 0
- Fatty acid elongation: 2, 0
- Benzoate degradation: 2, 0
- Cyanoamino acid metabolism: 2, 0
- Steroid biosynthesis: 2, 0
- Atrazine degradation: 2, 0
- Naphthalene degradation: 2, 0
- adenosylcobalamin biosynthesis II (aerobic): 2, 0
- Glycosphingolipid biosynthesis - ganglio series: 2, 0
- (aminomethyl)phosphonate degradation: 1, 0
- nylon-6 oligomer degradation: 1, 0
- pyruvate fermentation to acetate and lactate I: 1, 0
- superoxide radicals degradation: 1, 0
- glucose and glucose-1-phosphate degradation: 1, 0
- Carbon fixation pathways in prokaryotes: 1, 0
- superpathway of chorismate metabolism: 1, 0
- S-methyl-5-thio-alpha-D-ribose 1-phosphate degradation II: 1, 0
- beta-alanine biosynthesis II: 1, 0
- superpathway of (Kdo)2-lipid A biosynthesis: 1, 0
- succinoglycan biosynthesis: 1, 0
- sedoheptulose bisphosphate bypass: 1, 0
- L-lysine biosynthesis I: 1, 0
- Polyketide sugar unit biosynthesis: 1, 0
- methylglyoxal degradation VI: 1, 0
- Tryptophan metabolism: 1, 0
- superpathway of seleno-compound metabolism: 1, 0
- Caprolactam degradation: 1, 0
- enterobacterial common antigen biosynthesis: 1, 0
- lactose degradation II: 1, 0
- Tyrosine metabolism: 1, 0
- poly(ribitol phosphate) wall teichoic acid biosynthesis I (B. subtilis): 1, 0
- acetyl-CoA fermentation to butanoate II: 1, 0
- Biosynthesis of ansamycins: 1, 0
- Biosynthesis of vancomycin group antibiotics: 1, 0
- Metabolism of xenobiotics by cytochrome P450: 1, 0
- long-chain fatty acid activation: 1, 0
- hydrogen oxidation II (aerobic, NAD): 1, 0
- N-Glycan biosynthesis: 1, 0
- S-adenosyl-L-methionine cycle I: 1, 0
- Ether lipid metabolism: 1, 0
- Penicillin and cephalosporin biosynthesis: 1, 0
- hydrogen oxidation III (anaerobic, NADP): 1, 0
- UREA CYCLE: 1, 0
- vancomycin resistance I: 1, 0
- Ascorbate and aldarate metabolism: 1, 0
- Lipoic acid metabolism: 1, 0
- superpathway of cytosolic glycolysis (plants), pyruvate dehydrogenase and TCA cycle: 1, 0
- superpathway of fatty acid biosynthesis II (plant): 1, 0
- superpathway of branched chain amino acid biosynthesis: 1, 0
- superpathway of phospholipid biosynthesis I (bacteria): 1, 0
- Flavone and flavonol biosynthesis: 1, 0
- sulfide oxidation III (persulfide dioxygenase): 1, 0
- Limonene and pinene degradation: 1, 0
- ATP biosynthesis: 1, 0
- L-leucine degradation I: 1, 0

Biomass reaction Biomass_Bacteria: 54.613 H2O + 59.98 ATP + 0.001787 NAD + 4.5e-05 NADH + 0.000335 NADPH + 0.000112 NADP + 0.000168 CoA + 0.01128 NH3 + 0.000223 FAD + 0.000223 Pyridoxal phosphate + 0.000223 S-Adenosyl-L-methionine + 0.000279 Acetyl-CoA + 0.2557 L-Glutamate + 0.000223 Heme + 0.003008 Mn2+ + 0.5953 Glycine + 0.003008 Zn2+ + 0.4991 L-Alanine + 0.2091 GTP + 0.3334 L-Lysine + 0.2342 L-Aspartate + 0.000223 GSH + 0.00376 Sulfate + 0.2874 L-Arginine + 0.1298 CTP + 0.2557 L-Glutamine + 0.2097 L-Serine + 0.000223 TPP + 0.003008 Cu2+ + 0.1493 L-Methionine + 0.1401 UTP + 0.004512 Ca2+ + 0.05523 L-Tryptophan + 0.18 L-Phenylalanine + 0.134 L-Tyrosine + 3.1e-05 Malonyl-CoA + 9.8e-05 Succinyl-CoA + 0.08899 L-Cysteine + 0.000223 Tetrahydrofolate + 0.004512 Cl- + 0.4378 L-Leucine + 0.02481 dATP + 0.03327 Putrescine + 0.0921 L-Histidine + 0.000223 5-10-Methylenetetrahydrofolate + 0.2148 L-Proline + 0.2342 L-Asparagine + 0.003008 Co2+ + 0.4119 L-Valine + 0.2465 L-Threonine + 0.000223 10-Formyltetrahydrofolate + 0.000223 Chorismate + 0.000223 Riboflavin + 0.02561 dGTP + 0.007519 Mg + 0.006744 Spermidine + 0.2823 L-Isoleucine + 0.000223 5-Methyltetrahydrofolate + 0.02561 dCTP + 0.02481 TTP + 0.000223 Siroheme + 5.5e-05 Bactoprenyl diphosphate + 0.006767 Fe2+ + 0.006767 fe3 + 0.001345 two linked disacharide tripeptide murein units (uncrosslinked, middle of chain) + 0.000605 two disacharide linked murein units, tripeptide crosslinked tetrapeptide (A2pm->D-ala) (middle of chain) + 0.005381 two linked disacharide tetrapeptide murein units (uncrosslinked, middle of chain) + 0.005448 two disacharide linked murein units, tetrapeptide corsslinked tetrapeptide (A2pm->D-ala) (middle of chain) + 0.000673 three disacharide linked murein units (tetrapeptide crosslinked tetrapeptide (A2pm->D-ala) & tetrapeptide corsslinked tetrapeptide (A2pm->D-ala)) (middle of chain) => 59.81 ADP + 58.8062 Phosphate + 0.7498 PPi + 59.81 H+ + Biomass